Glycosylphosphatidylinositol-anchor biosynthesis in Trichuris suis

Class: Glycolipid biosynthesis. Proteins placed by automatic annotation (unreviewed entries).

Member: diphthine methyl ester synthase (EC 2.1.1.314). Genes: M513_10727 (A0A085MV77)
  2-[(3S)-amino-3-carboxypropyl]-L-histidyl-[translation elongation factor 2] + 4 S-adenosyl-L-methionine = diphthine methyl ester-[translation elongation factor 2] + 4 S-adenosyl-L-homocysteine + 3 H(+) [RHEA:42652]
Other members. Genes: M513_10473 (A0A085LUH2), M513_10308 (A0A085LV28), M513_06955 (A0A085M4G4), M513_04258 (A0A085MC78), M513_02094 (A0A085MHZ1), M513_02042 (A0A085MIW1), M513_01576 (A0A085MJS7), M513_00936 (A0A085MLS7), M513_00982 (A0A085MLX3), M513_01002 (A0A085MLZ3)
